Organism: Tachuris rubrigastra. Proteins placed by automatic annotation (unreviewed entries).

Other members. Genes: Pisd (TACRUB_R09854, A0A7K4WJA3), Pcyt2 (TACRUB_R09817, A0A7K4WPS0)

Pathway: phosphatidylethanolamine biosynthesis (phospholipid metabolism) in Tachuris rubrigastra.
